Organism: Rousettus aegyptiacus. Proteins placed by automatic annotation (unreviewed entries).

Sub-pathway: glutathione from L-cysteine and L-glutamate
Step 1 of 2: glutamate--cysteine ligase (EC 6.3.2.2). Genes: HJG63_005516 (A0A7J8K8S2)
  L-cysteine + L-glutamate + ATP = gamma-L-glutamyl-L-cysteine + ADP + phosphate + H(+) [RHEA:13285]
Step 2 of 2: glutathione synthase (EC 6.3.2.3). Genes: HJG63_006008 (A0A7J8DGW9)
  gamma-L-glutamyl-L-cysteine + glycine + ATP = glutathione + ADP + phosphate + H(+) [RHEA:13557]

Not placed at a step:
Other members. Genes: HJG63_005517 (A0A7J8K8Y2)

Pathway: glutathione biosynthesis (sulfur metabolism) in Rousettus aegyptiacus.
